One subsystem of EMBL GEMs Ohtaekwangia koreensis DSM 25262, a genome-scale metabolic model of Ohtaekwangia koreensis DSM 25262: 118 reactions and 105 genes.
The model file names no subsystems; reactions are grouped by the subsystem or pathway that their identifiers have in BiGG, VMH, KEGG or MetaCyc, so a group may be only a fragment of its pathway.

1. 4-amino-4-deoxychorismate synthase, EC 2.6.1.85
   Chorismate + L-Glutamine => 4-amino-4-deoxychorismate + L-Glutamate  (cytosol)
   Genes: WP_079688403.1 or (WP_079688402.1 and WP_079689717.1)

2. 4-aminobenzoate synthase, EC 4.1.3.38
   4-amino-4-deoxychorismate => 4-Aminobenzoate + H+ + Pyruvate  (cytosol)
   Genes: WP_079687586.1 or WP_079688403.1

3. Dihydropteroate synthase, EC 2.5.1.15
   4-Aminobenzoate + 6-hydroxymethyl-dihydropterin pyrophosphate => Dihydropteroate + Diphosphate  (cytosol)
   Genes: WP_079684805.1

4. Dihydrofolate synthase, EC 6.3.2.17
   ATP + Dihydropteroate + L-Glutamate => ADP + 7,8-Dihydrofolate + H+ + Phosphate  (cytosol)
   Genes: WP_079689289.1

5. Dihydrofolate reductase, EC 1.5.1.3
   7,8-Dihydrofolate + H+ + NADPH <=> NADP+ + 5,6,7,8-Tetrahydrofolate  (cytosol)
   Genes: WP_079685568.1 or WP_079685867.1

6. 1-deoxy-D-xylulose 5-phosphate synthase, EC 2.2.1.7
   Glyceraldehyde 3-phosphate + H+ + Pyruvate => CO2 + 1-deoxy-D-xylulose 5-phosphate  (cytosol)
   Genes: WP_079687811.1

7. 1-deoxy-D-xylulose reductoisomerase, EC 1.1.1.267
   1-deoxy-D-xylulose 5-phosphate + H+ + NADPH => 2-C-methyl-D-erythritol 4-phosphate + NADP+  (cytosol)
   Genes: WP_079685559.1

8. 2-C-methyl-D-erythritol 4-phosphate cytidylyltransferase, EC 2.7.7.60
   2-C-methyl-D-erythritol 4-phosphate + CTP + H+ => 4-(cytidine 5'-diphospho)-2-C-methyl-D-erythritol + Diphosphate  (cytosol)
   Genes: WP_079684873.1

9. 4-(cytidine 5'-diphospho)-2-C-methyl-D-erythritol kinase, EC 2.7.1.148
   4-(cytidine 5'-diphospho)-2-C-methyl-D-erythritol + ATP => 2-phospho-4-(cytidine 5'-diphospho)-2-C-methyl-D-erythritol + ADP + H+  (cytosol)
   Genes: WP_079688252.1

10. 2-C-methyl-D-erythritol 2,4-cyclodiphosphate synthase, EC 4.6.1.12
   2-phospho-4-(cytidine 5'-diphospho)-2-C-methyl-D-erythritol => 2-C-methyl-D-erythritol 2,4-cyclodiphosphate + CMP  (cytosol)
   Genes: WP_079687999.1

11. 2C-methyl-D-erythritol 2,4 cyclodiphosphate dehydratase
   2-C-methyl-D-erythritol 2,4-cyclodiphosphate + NADH => 1-hydroxy-2-methyl-2-(E)-butenyl 4-diphosphate + H2O + NAD+  (cytosol)
   Genes: WP_079689840.1

12. 1-hydroxy-2-methyl-2-(E)-butenyl 4-diphosphate reductase (dmpp), EC 1.17.1.2
   H+ + 1-hydroxy-2-methyl-2-(E)-butenyl 4-diphosphate + NADH => Dimethylallyl diphosphate + H2O + NAD+  (cytosol)
   Genes: WP_079685880.1

13. Dimethylallyltranstransferase, EC 2.5.1.1
   Dimethylallyl diphosphate + Isopentenyl diphosphate => Geranyl diphosphate + Diphosphate  (cytosol)
   Genes: WP_079687831.1 or WP_079690008.1

14. Geranyltranstransferase, EC 2.5.1.10
   Geranyl diphosphate + Isopentenyl diphosphate => Farnesyl diphosphate + Diphosphate  (cytosol)
   Genes: WP_079687831.1 or WP_079690008.1

15. Heme O synthase, EC 2.5.1.-
   Farnesyl diphosphate + H2O + Protoheme => Heme O + Diphosphate  (cytosol)
   Genes: WP_079689607.1

16. Octaprenyl pyrophosphate synthase, EC 2.5.1.90
   Farnesyl diphosphate + 5 Isopentenyl diphosphate => All-trans-Octaprenyl diphosphate + 5 Diphosphate  (cytosol)
   Genes: WP_079690008.1

17. 1,4-dihydroxy-2-naphthoate octaprenyltransferase
   1,4-Dihydroxy-2-naphthoate + All-trans-Octaprenyl diphosphate => 2-Demethylmenaquinone 8 + CO2 + H+ + Diphosphate  (cytosol)
   Genes: WP_079685485.1

18. S-adenosylmethione:2-demethylmenaquinone methyltransferase
   2-Demethylmenaquinone 8 + S-Adenosyl-L-methionine => S-Adenosyl-L-homocysteine + H+ + Menaquinone 8  (cytosol)
   Genes: WP_079686244.1

19. L-aspartate oxidase
   L-Aspartate + Menaquinone 8 => H+ + Iminoaspartate + Menaquinol 8  (cytosol)
   Genes: WP_079690330.1

20. Quinolinate synthase, EC 2.5.1.72
   Dihydroxyacetone phosphate + Iminoaspartate => 2 H2O + Phosphate + Quinolinate  (cytosol)
   Genes: WP_079690329.1

21. Nicotinate-nucleotide diphosphorylase (carboxylating), EC 2.4.2.19
   2 H+ + 5-Phospho-alpha-D-ribose 1-diphosphate + Quinolinate => CO2 + Nicotinate D-ribonucleotide + Diphosphate  (cytosol)
   Genes: WP_079687880.1

22. 1,4-dihydroxy-2-naphthoate octaprenyltransferase, EC 2.5.1.74
   1,4-Dihydroxy-2-naphthoate + H+ + All-trans-Octaprenyl diphosphate => 2-Demethylmenaquinol 8 + CO2 + Diphosphate  (cytosol)
   Genes: WP_079685485.1

23. S-adenosylmethione:2-demthylmenaquinole methyltransferase (menaquinone 8), EC 2.1.1.163
   2-Demethylmenaquinol 8 + S-Adenosyl-L-methionine => S-Adenosyl-L-homocysteine + H+ + Menaquinol 8  (cytosol)
   Genes: WP_079685227.1 or WP_079686244.1 or WP_079688617.1 or WP_079689810.1

24. Undecaprenyl diphosphate synthase, EC 2.5.1, 2.5.1.31, 2.5.1.
   Farnesyl diphosphate + 8 Isopentenyl diphosphate => 8 Diphosphate + Undecaprenyl diphosphate  (cytosol)
   Genes: WP_079687784.1

25. Isopentenyl-diphosphate D-isomerase, EC 5.3.3.2
   Isopentenyl diphosphate <=> Dimethylallyl diphosphate  (cytosol)
   Genes: WP_079689731.1

26. 1-hydroxy-2-methyl-2-(E)-butenyl 4-diphosphate reductase (ipdp), EC 1.17.1.2
   H+ + 1-hydroxy-2-methyl-2-(E)-butenyl 4-diphosphate + NADH => H2O + Isopentenyl diphosphate + NAD+  (cytosol)
   Genes: WP_079685880.1

27. Pyridoxine 5'-phosphate synthase
   1-deoxy-D-xylulose 5-phosphate + NAD+ + O-Phospho-4-hydroxy-L-threonine => CO2 + H+ + 2 H2O + NADH + Pyridoxine 5'-phosphate + Phosphate  (cytosol)
   Genes: WP_079685810.1 or (WP_079685810.1 and WP_079687630.1)

28. Pyridoxine 5'-phosphate oxidase, EC 1.4.3.5
   O2 + Pyridoxine 5'-phosphate => Hydrogen peroxide + Pyridoxal 5'-phosphate  (cytosol)
   Genes: WP_079687087.1 or WP_079688646.1

29. D-alanine transaminase
   D-Alanine + Pyridoxal 5'-phosphate => Pyridoxamine 5'-phosphate + Pyruvate  (cytosol)
   Genes: WP_079687685.1

30. Hypothetical enyme, EC 3.1.3.74
   H2O + Pyridoxamine 5'-phosphate => Phosphate + Pyridoxamine  (cytosol)
   Genes: WP_079689488.1

31. Pyridoxamine 5'-phosphate oxidase, EC 1.4.3.5
   H2O + O2 + Pyridoxamine 5'-phosphate => Hydrogen peroxide + Ammonium + Pyridoxal 5'-phosphate  (cytosol)
   Genes: WP_079687087.1 or WP_079688646.1

32. Alanine transaminase
   L-Alanine + Pyridoxal 5'-phosphate => Pyridoxamine 5'-phosphate + Pyruvate  (cytosol)
   Genes: WP_079687685.1

33. Pyridoxal 5-phosphate phosphatase, EC 3.1.3.74
   H2O + Pyridoxal 5'-phosphate => Phosphate + Pyridoxal  (cytosol)
   Genes: WP_079686307.1 or WP_079689488.1

34. Pyridoxal kinase, EC 2.7.1.35
   ATP + Pyridoxal => ADP + H+ + Pyridoxal 5'-phosphate  (cytosol)

35. Pyridoxine 5-phosphate phosphatase, EC 3.1.3.74
   H2O + Pyridoxine 5'-phosphate => Phosphate + Pyridoxine  (cytosol)
   Genes: WP_079686307.1 or WP_079689488.1

36. Glutamyl-tRNA synthetase, EC 6.1.1.24
   ATP + L-Glutamate + TRNA (Glu) => AMP + L-Glutamyl-tRNA(Glu) + Diphosphate  (cytosol)
   Genes: WP_079687446.1

37. Glutamyl-tRNA reductase, EC 1.2.1.70
   L-Glutamyl-tRNA(Glu) + H+ + NADPH => L-Glutamate 1-semialdehyde + NADP+ + TRNA (Glu)  (cytosol)
   Genes: WP_079686999.1 or WP_079690153.1

38. Glutamate-1-semialdehyde aminotransferase, EC 5.4.3.8
   L-Glutamate 1-semialdehyde <=> 5-Amino-4-oxopentanoate  (cytosol)
   Genes: WP_079685490.1

39. Porphobilinogen synthase, EC 4.2.1.24
   2 5-Amino-4-oxopentanoate => H+ + 2 H2O + Porphobilinogen  (cytosol)
   Genes: WP_079687548.1

40. Hydroxymethylbilane synthase, EC 4.3.1.8
   H2O + 4 Porphobilinogen => Hydroxymethylbilane + 4 Ammonium  (cytosol)
   Genes: WP_079685575.1

41. Uroporphyrinogen-III synthase, EC 4.2.1.75
   Hydroxymethylbilane => H2O + Uroporphyrinogen III  (cytosol)
   Genes: WP_079689679.1

42. Uroporphyrinogen methyltransferase, EC 2.1.1.107
   2 S-Adenosyl-L-methionine + Uroporphyrinogen III => 2 S-Adenosyl-L-homocysteine + Dihydrosirohydrochlorin + H+  (cytosol)
   Genes: WP_079689678.1 or WP_079689679.1 or WP_079689878.1

43. Sirohydrochlorin dehydrogenase (NAD), EC 1.3.1.76
   Dihydrosirohydrochlorin + NAD+ => H+ + NADH + Sirohydrochlorin  (cytosol)
   Genes: WP_079689678.1 or WP_079689679.1 or WP_079689878.1

44. Sirohydrochlorin ferrochelatase, EC 4.99.1.4
   Fe2+ + Sirohydrochlorin => 3 H+ + Siroheme  (cytosol)
   Genes: WP_079689678.1 or WP_079689679.1 or WP_079689878.1

45. Uroporphyrinogen decarboxylase (uroporphyrinogen III), EC 4.1.1.37
   4 H+ + Uroporphyrinogen III => 4 CO2 + Coproporphyrinogen III  (cytosol)
   Genes: WP_079687460.1

46. Coproporphyrinogen oxidase (O2 required), EC 1.3.3.3
   Coproporphyrinogen III + 2 H+ + O2 => 2 CO2 + 2 H2O + Protoporphyrinogen IX  (cytosol)
   Genes: WP_079686370.1 or WP_079687904.1

47. Protoporphyrinogen oxidase (aerobic), EC 1.3.3.4
   1.5 O2 + Protoporphyrinogen IX => 3 H2O + Protoporphyrin  (cytosol)
   Genes: WP_079687544.1 or WP_079688298.1

48. Ferrochelatase, EC 4.99.1.1
   Fe2+ + Protoporphyrin => 2 H+ + Protoheme  (cytosol)
   Genes: WP_079687284.1

49. Oxygen Independent coproporphyrinogen-III oxidase, EC 1.3.99.22
   2 S-Adenosyl-L-methionine + Coproporphyrinogen III => 2 CO2 + 2 5'-Deoxyadenosine + 2 L-Methionine + Protoporphyrinogen IX  (cytosol)
   Genes: WP_079685119.1

50. 5'-deoxyadenosine nuclosidase
   5'-Deoxyadenosine + H2O => 5'-deoxyribose + Adenine  (cytosol)

51. O-Phospho-4-hydroxy-L-threonine:2-oxoglutarate aminotransferase, EC 2.6.1.52
   L-Glutamate + 2-Oxo-3-hydroxy-4-phosphobutanoate <=> 2-Oxoglutarate + O-Phospho-4-hydroxy-L-threonine  (cytosol)
   Genes: WP_079689443.1

52. 4-Hydroxy-L-threonine synthase, EC 4.2.3.1
   H2O + O-Phospho-4-hydroxy-L-threonine => 4-Hydroxy-L-threonine + Phosphate  (cytosol)
   Genes: WP_079686148.1

53. 4-Hydroxy-L-threonine kinase, EC 2.7.1
   4-Hydroxy-L-threonine + ATP => ADP + H+ + O-Phospho-4-hydroxy-L-threonine  (cytosol)

54. Aspartate 1-decarboxylase, EC 4.1.1.15
   L-Aspartate + H+ => Beta-Alanine + CO2  (cytosol)
   Genes: WP_079687556.1 or WP_079688190.1

55. Pantothenate synthase, EC 6.3.2.1
   Beta-Alanine + ATP + (R)-Pantoate => AMP + H+ + (R)-Pantothenate + Diphosphate  (cytosol)
   Genes: WP_079687555.1

56. Pantothenate kinase, EC 2.7.1.33
   ATP + (R)-Pantothenate => D-4'-Phosphopantothenate + ADP + H+  (cytosol)
   Genes: WP_079684715.1 or WP_079687581.1

57. Phosphopantothenate-cysteine ligase, EC 6.3.2.5
   D-4'-Phosphopantothenate + CTP + L-Cysteine => N-((R)-4-Phosphopantothenoyl)-L-cysteine + CMP + H+ + Diphosphate  (cytosol)
   Genes: WP_079685068.1

58. Phosphopantothenoylcysteine decarboxylase, EC 4.1.1.36
   N-((R)-4-Phosphopantothenoyl)-L-cysteine + H+ => CO2 + Pantetheine 4'-phosphate  (cytosol)
   Genes: WP_079685068.1

59. Pantetheine-phosphate adenylyltransferase, EC 2.7.7.3
   ATP + H+ + Pantetheine 4'-phosphate => Dephospho-CoA + Diphosphate  (cytosol)
   Genes: WP_079689674.1

60. Dephospho-CoA kinase, EC 2.7.1.24
   ATP + Dephospho-CoA => ADP + CoA + H+  (cytosol)
   Genes: WP_079687804.1

61. L-aspartate oxidase
   L-Aspartate + Ubiquinone-8 => H+ + Iminoaspartate + Ubiquinol-8  (cytosol)
   Genes: WP_079690330.1

62. L-aspartate oxidase, EC 1.5.99
   L-Aspartate + Fumarate => H+ + Iminoaspartate + Succinate  (cytosol)
   Genes: WP_079690330.1

63. L-aspartate oxidase, EC 1.4.3.16
   L-Aspartate + O2 => H+ + Hydrogen peroxide + Iminoaspartate  (cytosol)
   Genes: WP_079690330.1

64. Biotin synthase (ala-L producing)
   L-Cysteine + Dethiobiotin => L-Alanine + Biotin + 2 H+  (cytosol)
   Genes: WP_079686166.1

65. Biotin synthase, EC 2.8.1.6
   Dethiobiotin + 2 Sulfur <=> Biotin + Hydrogen sulfide  (cytosol)

66. Biotin synthase, EC 2.8.1.6
   S-Adenosyl-L-methionine + Dethiobiotin + Sulfur => Biotin + 5'-Deoxyadenosine + H+ + L-Methionine  (cytosol)
   Genes: WP_079686166.1

67. 3,4-Dihydroxy-2-butanone-4-phosphate synthase, EC 4.1.99.12
   D-Ribulose 5-phosphate => 3,4-dihydroxy-2-butanone 4-phosphate + Formate + H+  (cytosol)
   Genes: WP_079689692.1

68. Riboflavin synthase, EC 2.5.1.78
   4-(1-D-Ribitylamino)-5-aminouracil + 3,4-dihydroxy-2-butanone 4-phosphate => 6,7-Dimethyl-8-(1-D-ribityl)lumazine + 2 H2O + Phosphate  (cytosol)
   Genes: WP_079685835.1 or WP_079688270.1 or (WP_079685835.1 and WP_079688270.1)

69. Riboflavin synthase, EC 2.5.1.9
   2 6,7-Dimethyl-8-(1-D-ribityl)lumazine => 4-(1-D-Ribitylamino)-5-aminouracil + Riboflavin  (cytosol)
   Genes: WP_079688270.1 or (WP_079685835.1 and WP_079688270.1)

70. Riboflavin kinase, EC 2.7.1.26
   ATP + Riboflavin => ADP + FMN + H+  (cytosol)
   Genes: WP_079686137.1

71. FMN adenylyltransferase, EC 2.7.7.2
   ATP + FMN + H+ => FAD + Diphosphate  (cytosol)
   Genes: WP_079686137.1

72. FMN reductase, EC 1.5.1.42
   FMN + H+ + NADH => Reduced FMN + NAD+  (cytosol)
   Genes: WP_079686733.1 or WP_079689148.1

73. Erythrose 4-phosphate dehydrogenase, EC 1.2.1.72
   D-Erythrose 4-phosphate + H2O + NAD+ <=> 4-Phospho-D-erythronate + 2 H+ + NADH  (cytosol)
   Genes: WP_079689580.1

74. Erythronate 4-phosphate (4per) dehydrogenase, EC 1.1.1.290
   4-Phospho-D-erythronate + NAD+ <=> H+ + NADH + 2-Oxo-3-hydroxy-4-phosphobutanoate  (cytosol)
   Genes: WP_079685812.1

75. GDP diphosphokinase, EC 2.7.6.5
   ATP + GDP => AMP + H+ + Guanosine 3',5'-bis(diphosphate)  (cytosol)
   Genes: WP_079688418.1

76. Guanosine-3',5'-bis(diphosphate) 3'-diphosphatase, EC 3.1.7.2
   H2O + Guanosine 3',5'-bis(diphosphate) => GDP + Diphosphate  (cytosol)
   Genes: WP_079687568.1

77. Glutathione oxidoreductase, EC 1.8.1.7
   Oxidized glutathione + H+ + NADPH <=> 2 Reduced glutathione + NADP+  (cytosol)

78. Glutathione hydralase (periplasmic), EC 3.4.19, 3.4.19.13
   Reduced glutathione + H2O => Cys-Gly + L-Glutamate  (periplasm)
   Genes: WP_079687159.1

79. GTP cyclohydrolase I, EC 3.5.4.16
   GTP + H2O => 2-Amino-4-hydroxy-6-(erythro-1,2,3-trihydroxypropyl)dihydropteridine triphosphate + Formate + H+  (cytosol)
   Genes: WP_079688837.1

80. Dihydroneopterin triphosphate pyrophosphatase, EC 3.6.1.67
   2-Amino-4-hydroxy-6-(erythro-1,2,3-trihydroxypropyl)dihydropteridine triphosphate + H2O => Dihydroneopterin monophosphate + H+ + Diphosphate  (cytosol)
   Genes: WP_079685121.1 or WP_079686867.1 or WP_079690243.1 or WP_079690311.1

81. Dihydroneopterin monophosphate dephosphorylase, EC 3.6.1.-
   Dihydroneopterin monophosphate + H2O => Dihydroneopterin + Phosphate  (cytosol)
   Genes: WP_079685121.1 or WP_079690311.1

82. Dihydroneopterin aldolase reversible, EC 4.1.2.25
   Dihydroneopterin <=> 6-hydroxymethyl dihydropterin + Glycolaldehyde  (cytosol)
   Genes: WP_079688907.1

83. 6-hydroxymethyl-dihydropterin pyrophosphokinase, EC 2.7.6.3
   6-hydroxymethyl dihydropterin + ATP => 6-hydroxymethyl-dihydropterin pyrophosphate + AMP + H+  (cytosol)
   Genes: WP_079686164.1

84. GTP cyclohydrolase II (25drapp), EC 3.5.4.25
   GTP + 3 H2O => 2,5-Diamino-6-(ribosylamino)-4-(3H)-pyrimidinone 5'-phosphate + Formate + 2 H+ + Diphosphate  (cytosol)
   Genes: WP_079689692.1

85. Diaminohydroxyphosphoribosylaminopryrimidine deaminase (25drapp), EC 3.5.4.26
   2,5-Diamino-6-(ribosylamino)-4-(3H)-pyrimidinone 5'-phosphate + H+ + H2O => 5-Amino-6-(5'-phosphoribosylamino)uracil + Ammonium  (cytosol)
   Genes: WP_079688441.1

86. 5-amino-6-(5-phosphoribosylamino)uracil reductase, EC 1.1.1.193
   5-Amino-6-(5'-phosphoribosylamino)uracil + H+ + NADPH => 5-Amino-6-(5'-phosphoribitylamino)uracil + NADP+  (cytosol)
   Genes: WP_079688441.1 or (WP_079685835.1 and WP_079688270.1)

87. Pyrimidine phosphatase, EC 3.1.3.-
   5-Amino-6-(5'-phosphoribitylamino)uracil + H2O => 4-(1-D-Ribitylamino)-5-aminouracil + Phosphate  (cytosol)
   Genes: WP_079685835.1 and WP_079688270.1

88. GTP diphosphokinase, EC 2.7.6.5
   ATP + GTP => AMP + Guanosine 3'-diphosphate 5'-triphosphate + H+  (cytosol)
   Genes: WP_079688418.1

89. Guanosine 3'-diphosphate 5'-triphosphate 3'-diphosphatase, EC 3.1.7.2
   Guanosine 3'-diphosphate 5'-triphosphate + H2O => GTP + Diphosphate  (cytosol)
   Genes: WP_079687568.1

90. Isochorismate synthase, EC 5.4.4.2
   Chorismate <=> Isochorismate  (cytosol)
   Genes: WP_079688690.1

91. Lipoyl(octanoyl) transferase
   H+ + Octanoyl-ACP (n-C8:0ACP) => Acyl carrier protein + Octanoate (protein bound)  (cytosol)
   Genes: WP_079687621.1

92. Lipoate synthase
   [4Fe-4S] iron-sulfur cluster + 2 S-Adenosyl-L-methionine + H+ + NAD+ + Octanoate (protein bound) => [2Fe-2S] iron-sulfur cluster + 2 5'-Deoxyadenosine + 2 Fe2+ + Lipoate (protein bound) + 2 L-Methionine + NADH  (cytosol)
   Genes: WP_079684759.1

93. Biotin synthase
   [2Fe-2S] iron-sulfur cluster + S-Adenosyl-L-methionine + Dethiobiotin => [2Fe-1S] desulfurated iron-sulfur cluster + Biotin + 5'-Deoxyadenosine + H+ + L-Methionine  (cytosol)
   Genes: WP_079686166.1

94. ISC [2Fe-2S] regeneration
   [2Fe-1S] desulfurated iron-sulfur cluster + IscS with bound sulfur + IscU scaffold protein => 4 H+ + IscS sulfur acceptor protein + IscU with bound [2Fe-2S] cluster  (cytosol)

95. ISC Cysteine desulfuration
   L-Cysteine + IscS sulfur acceptor protein => L-Alanine + IscS with bound sulfur  (cytosol)
   Genes: WP_079687566.1

96. ISC [2Fe-2S] Transfer
   4 H+ + IscU with bound [2Fe-2S] cluster => [2Fe-2S] iron-sulfur cluster + IscU scaffold protein  (cytosol)

97. SUF [2Fe-2S] regeneration
   [2Fe-1S] desulfurated iron-sulfur cluster + ATP + H2O + SufBCD scaffold complex + SufSE with bound sulfur => ADP + 5 H+ + Phosphate + SufBCD with bound [2Fe-2S] cluster + SufSE sulfur acceptor complex  (cytosol)
   Genes: WP_079688823.1 and WP_079688824.1 and WP_079688825.1 and WP_079688826.1 and WP_079688827.1

98. SUF [2Fe-2S] Synthesis II
   ATP + FADH2 + 2 Fe2+ + H2O + SufBCD with bound [2Fe-2S] cluster + 2 SufSE with bound sulfur => ADP + FAD + 7 H+ + Phosphate + SufBCD with two bound [2Fe-2S] clusters + 2 SufSE sulfur acceptor complex  (cytosol)

99. SUF [4Fe-4S] Reduction
   FADH2 + 2 H+ + SufBCD with two bound [2Fe-2S] clusters => FAD + SufBCD with bound [4Fe-4S] cluster  (cytosol)
   Genes: WP_079688823.1 and WP_079688824.1 and WP_079688825.1

100. SUF [4Fe-4S] Transfer
   4 H+ + SufBCD with bound [4Fe-4S] cluster => [4Fe-4S] iron-sulfur cluster + SufBCD scaffold complex  (cytosol)

101. Iron-sulfur cluster damage (peroxide, spontaneous)
   2 [4Fe-4S] iron-sulfur cluster + 2 H+ + Hydrogen peroxide => 2 [3Fe-4S] damaged iron-sulfur cluster + 2 Fe3+ + 2 H2O  (cytosol)
   Genes: none (spontaneous)

102. Iron-sulfur cluster repair
   [3Fe-4S] damaged iron-sulfur cluster + Fe2+ => [4Fe-4S] iron-sulfur cluster  (cytosol)
   Genes: WP_079687929.1

103. SUF Cysteine desulfuration
   L-Cysteine + SufSE sulfur acceptor complex => L-Alanine + SufSE with bound sulfur  (cytosol)
   Genes: WP_079688826.1 and WP_079688827.1

104. 3-methyl-2-oxobutanoate hydroxymethyltransferase, EC 2.1.2.11
   3-Methyl-2-oxobutanoate + H2O + 5,10-Methylenetetrahydrofolate => 2-Dehydropantoate + 5,6,7,8-Tetrahydrofolate  (cytosol)
   Genes: WP_079688062.1

105. 2-dehydropantoate 2-reductase, EC 1.1.1.169
   2-Dehydropantoate + H+ + NADPH => NADP+ + (R)-Pantoate  (cytosol)
   Genes: WP_079686835.1

106. NAD diphosphatase, EC 3.6.1.9
   H2O + NAD+ => AMP + 2 H+ + NMN  (cytosol)
   Genes: WP_079689451.1

107. Nicotinamide-nucleotide adenylyltransferase, EC 2.7.7.18
   ATP + H+ + NMN => NAD+ + Diphosphate  (cytosol)
   Genes: WP_079687032.1 or WP_079687951.1

108. NAD kinase, EC 2.7.1.23
   ATP + NAD+ => ADP + H+ + NADP+  (cytosol)
   Genes: WP_079687781.1

109. NAD synthase (nh3), EC 6.3.1.5
   ATP + Deamino-NAD+ + Ammonium => AMP + H+ + NAD+ + Diphosphate  (cytosol)
   Genes: WP_079686154.1

110. Nicotinamidase, EC 3.5.1.19
   H2O + Nicotinamide => Nicotinate + Ammonium  (cytosol)
   Genes: WP_079685752.1

111. Ribosylnicotinamide kinase, EC 2.7.1.22
   ATP + N Ribosylnicotinamide C11H15N2O5 => ADP + H+ + NMN  (cytosol)
   Genes: WP_079687032.1 or WP_079689056.1

112. O-succinylbenzoate-CoA synthase, EC 4.2.1.113
   2-Succinyl-6-hydroxy-2,4-cyclohexadiene-1-carboxylate => H2O + O-Succinylbenzoate  (cytosol)
   Genes: WP_079684836.1 or WP_079689790.1

113. O-succinylbenzoate-CoA ligase, EC 6.2.1.26
   ATP + CoA + O-Succinylbenzoate => AMP + Diphosphate + O-Succinylbenzoyl-CoA  (cytosol)
   Genes: WP_079688724.1

114. 1,4-dihydroxy-2-napthoyl-CoA synthase
   H+ + O-Succinylbenzoyl-CoA => 1,4-dihydroxy-2-napthoyl-CoA + H2O  (cytosol)
   Genes: WP_079688722.1

115. 1,4-dihydroxy-2-napthoyl-CoA thioesterase
   1,4-dihydroxy-2-napthoyl-CoA + H2O => CoA + 1,4-Dihydroxy-2-naphthoate + H+  (cytosol)

116. Naphthoate synthase, EC 4.1.3.36
   O-Succinylbenzoyl-CoA => CoA + 1,4-Dihydroxy-2-naphthoate  (cytosol)
   Genes: WP_079688722.1

117. Thiamine kinase, EC 2.7.1.89
   ATP + Thiamin => ADP + H+ + Thiamin monophosphate  (cytosol)

118. Thiamine-phosphate kinase, EC 2.7.4.16
   ATP + Thiamin monophosphate => ADP + Thiamine diphosphate  (cytosol)
   Genes: WP_079688391.1

Subsystem: Cofactor and Prosthetic Group Biosynthesis